Spermidine biosynthesis in Prauserella marina

Class: Amine and polyamine biosynthesis. Proteins placed by automatic annotation (unreviewed entries).

Sub-pathway: spermidine from putrescine
Step 1 of 1: spermidine synthase (EC 2.5.1.16). Genes: speE (SAMN05421630_101533, A0A222VNW2)
  S-adenosyl 3-(methylsulfanyl)propylamine + putrescine = S-methyl-5'-thioadenosine + spermidine + H(+) [RHEA:12721]
